Regulon: Vang01g16450 targets
Species: Vigna angularis
Database: PlantRegMap
Method: promoter scan with the factor's binding motif, no further support

Genes with the motif in their promoter (1877):
Vang11g15740, Vang06g03360, Vang1330s00010, Vang06g08110, Vang01g17840, Vang06g00640, Vang07g07280, Vang0065s00020, Vang06g01900, Vang1181s00010, Vang08g00040, Vang0312s00050, Vang0121s00720, Vang06g07640, Vang06g24450, Vang10g02430, Vang0174s00410, Vang1027s00030, Vang07g01020, Vang0039ss01110, Vang11g05500, Vang10g01410, Vang04g16900, Vang0256s00120, Vang04g08570,
Vang03g15850, Vang01g15400, Vang0719s00020, Vang08g05750, Vang0022ss00870, Vang03g02170, Vang11g00730, Vang03g10220, Vang02g11300, Vang06g12870, Vang0229s00040, Vang06g23920, Vang06g14360, Vang0934s00050, Vang0471s00090, Vang10g00390, Vang0203s00070, Vang04g02670, Vang09g05890, Vang01g09840, Vang0022ss04540, Vang10g05440, Vang0404s00060, Vang0032ss00150, Vang04g15540,
Vang04g01540, Vang02g04500, Vang03g05150, Vang0038s00510, Vang02g06200, Vang07g01600, Vang0010ss02900, Vang0470s00010, Vang11g15450, Vang0029ss00270, Vang01g17680, Vang04g08710, Vang09g07130, Vang04g00320, Vang0109s00050, Vang0332s00040, Vang11g01260, Vang03g12210, Vang03g08780, Vang03g07980, Vang04g16130, Vang04g03700, Vang02g03820, Vang0022ss02870, Vang05g01670,
Vang09g00410, Vang0064ss00810, Vang02g01210, Vang04g13430, Vang04g15590, Vang05g06550, Vang01g01310, Vang0372s00100, Vang0190s00080, Vang05g06690, Vang0071ss00660, Vang0109s00380, Vang06g11910, Vang0767s00040, Vang03g06360, Vang11g07040, Vang0394s00020, Vang07g01220, Vang04g13330, Vang0114s00100, Vang0987s00050, Vang0038s00130, Vang0065s00570, Vang08g07020, Vang06g06150,
Vang0313s00170, Vang0052ss00370, Vang04g05000, Vang03g06310, Vang04g06860, Vang01g15930, Vang0058ss00030, Vang11g14890, Vang11g08270, Vang11g13950, Vang01g12770, Vang01g18380, Vang05g06350, Vang03g06430, Vang06g18600, Vang04g00270, Vang03g14380, Vang03g09400, Vang04g08110, Vang0057s00220, Vang0070s00510, Vang09g00070, Vang03g03480, Vang01g19190, Vang0892s00010,
Vang02g14740, Vang0029ss00810, Vang0149s00330, Vang0357s00020, Vang0010ss00420, Vang0062ss00290, Vang07g00180, Vang06g12060, Vang06g22350, Vang0692s00040, Vang0041s00080, Vang0308s00100, Vang0441s00020, Vang03g09820, Vang03g10180, Vang0010ss03260, Vang0313s00160, Vang11g15410, Vang0041s00020, Vang05g01100, Vang07g00200, Vang03g14430, Vang11g17260, Vang0013ss00570, Vang0300s00220,
Vang03g08430, Vang0184s00220, Vang01g00010, Vang08g02350, Vang0057ss00300, Vang0021ss00810, Vang11g15660, Vang06g18390, Vang03g08830, Vang1074s00020, Vang07g02100, Vang03g10010, Vang0260s00280, Vang04g03040, Vang0238s00010, Vang0069ss00220, Vang10g06870, Vang09g02770, Vang0184s00150, Vang11g08380, Vang0134s00100, Vang0071ss00980, Vang11g17700, Vang0005s00980, Vang01g13770,
Vang0189s00130, Vang0312s00070, Vang0022ss00960, Vang04g02650, Vang0174s00330, Vang01g11820, Vang10g04470, Vang02g13700, Vang0022ss02520, Vang05g00180, Vang06g08810, Vang07g04270, Vang0005s00840, Vang06g09500, Vang01g11290, Vang0578s00050, Vang04g15110, Vang06g08890, Vang0198s00230, Vang01g06200, Vang0256s00260, Vang09g08760, Vang11g13860, Vang09g07490, Vang01g08060,
Vang05g06470, Vang06g12420, Vang04g12930, Vang0407s00190, Vang06g24310, Vang01g18690, Vang01g01490, Vang04g06910, Vang0033ss00980, Vang06g22690, Vang05g00970, Vang04g08560, Vang11g07300, Vang0643s00020, Vang0063ss00010, Vang05g00360, Vang0017s00950, Vang0183s00090, Vang0304s00220, Vang11g18200, Vang01g03440, Vang0005s00770, Vang03g06350, Vang04g01790, Vang0039ss01500,
Vang03g12000, Vang01g09790, Vang01g14320, Vang02g09390, Vang02g06640, Vang0064ss00050, Vang06g22500, Vang0236s00080, Vang09g00740, Vang02g13810, Vang06g18790, Vang0333s00060, Vang0022ss00630, Vang06g01700, Vang0002ss01460, Vang01g02240, Vang0057ss01720, Vang0730s00010, Vang0002ss00370, Vang07g03690, Vang02g02420, Vang07g00140, Vang09g05130, Vang06g14980, Vang0393s00120,
Vang01g03940, Vang0032ss00530, Vang0502s00040, Vang0110s00190, Vang0198s00040, Vang04g13100, Vang0010ss03020, Vang01g04200, Vang0578s00130, Vang0033ss00570, Vang06g07890, Vang0032ss01570, Vang08g02230, Vang0145s00260, Vang01g08450, Vang09g06660, Vang1053s00030, Vang07g04120, Vang05g08160, Vang11g07320, Vang01g15030, Vang05g06710, Vang0987s00040, Vang03g01020, Vang05g06100,
Vang0064ss00790, Vang0057ss00170, Vang10g04180, Vang0335s00110, Vang02g15530, Vang0588s00010, Vang07g06830, Vang06g19210, Vang06g08920, Vang06g13080, Vang01g10150, Vang01g07450, Vang1005s00010, Vang0309s00190, Vang01g01040, Vang0017s00580, Vang06g12790, Vang06g10720, Vang11g00040, Vang02g12960, Vang01g09280, Vang06g08770, Vang11g03840, Vang08g03230, Vang0393s00100,
Vang11g10190, Vang02g03410, Vang02g10050, Vang0021ss01390, Vang02g14640, Vang0784s00040, Vang04g09420, Vang0758s00030, Vang11g12520, Vang07g02620, Vang01g12330, Vang09g06630, Vang0114s00200, Vang05g09530, Vang11g15520, Vang0041ss00020, Vang03g14990, Vang04g04770, Vang11g14720, Vang0171s00250, Vang11g16190, Vang0002ss00920, Vang01g05700, Vang01g05160, Vang10g03960,
Vang04g04200, Vang0021ss00760, Vang02g11100, Vang06g05750, Vang0763s00030, Vang1031s00020, Vang0041ss00500, Vang0380s00170, Vang0279s00070, Vang0069ss01870, Vang03g04460, Vang06g15530, Vang0058ss00220, Vang06g15040, Vang0017s01140, Vang06g00740, Vang01g00300, Vang0045ss01090, Vang0032ss01300, Vang06g24550, Vang0039ss01510, Vang0419s00020, Vang02g15800, Vang0255s00140, Vang0045ss00790,
Vang0250s00270, Vang0002ss02030, Vang0949s00030, Vang0039ss01180, Vang01g18680, Vang0109s00470, Vang0229s00390, Vang05g02760, Vang0203s00200, Vang08g04200, Vang0364s00040, Vang05g02180, Vang03g09160, Vang0304s00160, Vang11g16430, Vang0057ss02010, Vang0894s00010, Vang0005s00780, Vang05g06960, Vang0393s00060, Vang04g07400, Vang0788s00070, Vang03g09510, Vang0029ss00630, Vang0171s00170,
Vang05g06240, Vang0004ss00380, Vang06g14510, Vang05g03360, Vang03g08070, Vang0461s00050, Vang0895s00010, Vang0364s00080, Vang03g16200, Vang0477s00110, Vang11g00190, Vang08g01240, Vang09g08440, Vang0228s00050, Vang06g15820, Vang06g20980, Vang04g02640, Vang03g15770, Vang0057s00610, Vang05g08880, Vang0713s00010, Vang0148s00180, Vang04g09550, Vang0372s00030, Vang06g23340,
Vang02g06300, Vang07g02440, Vang06g23080, Vang0063ss00520, Vang0968s00020, Vang0112s00020, Vang03g12760, Vang09g00980, Vang04g14710, Vang06g18140, Vang06g23990, Vang0002ss02010, Vang0560s00050, Vang02g07810, Vang01g03850, Vang03g13320, Vang03g09690, Vang0039ss00540, Vang03g17590, Vang0114s00460, Vang11g12720, Vang05g10050, Vang11g09650, Vang04g15820, Vang08g05310,
Vang0609s00050, Vang04g17370, Vang0752s00050, Vang0318s00050, Vang02g01440, Vang0039ss00360, Vang06g13150, Vang11g05230, Vang0004ss00790, Vang0045ss00180, Vang04g06560, Vang0488s00040, Vang04g04740, Vang0022ss04560, Vang08g00810, Vang0159s00170, Vang11g08140, Vang0221s00190, Vang04g02250, Vang02g07310, Vang06g01240, Vang0021ss01480, Vang0022ss00090, Vang06g00880, Vang0949s00040,
Vang0017s00410, Vang07g02320, Vang01g15060, Vang03g03680, Vang0145s00480, Vang0419s00200, Vang01g00960, Vang10g05720, Vang01g08190, Vang0236s00200, Vang0333s00100, Vang0010ss02360, Vang06g08480, Vang0533s00020, Vang11g04990, Vang0196s00060, Vang05g04490, Vang10g02540, Vang0017s01150, Vang0857s00100, Vang0149s00160, Vang0039ss00150, Vang01g15210, Vang0045ss01610, Vang0387s00360,
Vang03g13020, Vang0776s00040, Vang02g08350, Vang09g01210, Vang0477s00010, Vang0236s00180, Vang03g11690, Vang09g03550, Vang11g14950, Vang0033ss00160, Vang0032ss00200, Vang05g03850, Vang03g18350, Vang06g22810, Vang0057ss01010, Vang0103s00200, Vang01g04380, Vang0171s00260, Vang0134s00290, Vang03g12830, Vang0082s00100, Vang11g16230, Vang0022ss04430, Vang0112s00260, Vang01g13460,
Vang02g10180, Vang0010ss02800, Vang07g03200, Vang11g00220, Vang0002ss00630, Vang0699s00020, Vang10g07160, Vang03g01310, Vang0045ss01510, Vang06g16340, Vang04g05840, Vang06g20040, Vang09g00230, Vang08g03890, Vang04g08190, Vang0032ss01560, Vang0176s00370, Vang11g02250, Vang04g02660, Vang02g12180, Vang03g06590, Vang04g01330, Vang0184s00210, Vang10g05860, Vang0204s00150,
Vang0029ss00580, Vang0173s00160, Vang04g16110, Vang0005s00030, Vang0053ss00090, Vang03g11140, Vang11g06300, Vang0121s00600, Vang02g07370, Vang09g02970, Vang0489s00050, Vang05g06820, Vang0702s00030, Vang03g04000, Vang0013ss00590, Vang0021ss01950, Vang09g05320, Vang01g15440, Vang02g03490, Vang04g10510, Vang0032ss02060, Vang02g07570, Vang11g01170, Vang01g18850, Vang0556s00100,
Vang06g25450, Vang06g08990, Vang11g17410, Vang0112s00220, Vang02g03830, Vang0027ss00830, Vang0002ss01300, Vang03g01570, Vang06g04170, Vang08g02320, Vang03g08660, Vang0022ss00750, Vang0005s00310, Vang07g03300, Vang11g04000, Vang10g02180, Vang3113s00010, Vang06g11060, Vang04g10280, Vang0070s00560, Vang0076s00320, Vang0312s00080, Vang0372s00070, Vang0203s00300, Vang04g11360,
Vang11g17540, Vang2871s00010, Vang0027ss00590, Vang0004ss00260, Vang01g03220, Vang02g11980, Vang02g11110, Vang0694s00040, Vang01g18870, Vang0145s00180, Vang11g08550, Vang06g19480, Vang06g12310, Vang0070s00060, Vang10g03770, Vang02g14490, Vang09g01900, Vang09g02130, Vang07g02770, Vang0045ss00050, Vang04g12950, Vang0002ss02040, Vang0607s00100, Vang0543s00090, Vang06g05660,
Vang0039ss01640, Vang0444s00100, Vang0076s00440, Vang04g16650, Vang0502s00010, Vang11g18690, Vang08g02730, Vang0276s00280, Vang01g02630, Vang02g13120, Vang01g07540, Vang11g05370, Vang0110s00330, Vang06g02940, Vang0069ss00940, Vang0070s00410, Vang0407s00180, Vang11g01220, Vang0772s00030, Vang04g09240, Vang06g19990, Vang04g16990, Vang0196s00200, Vang08g02380, Vang0543s00040,
Vang01g09580, Vang06g16610, Vang1507s00010, Vang06g25720, Vang0021ss02430, Vang05g04110, Vang01g05550, Vang0932s00010, Vang11g05070, Vang05g09410, Vang08g02190, Vang05g05050, Vang11g13910, Vang01g10710, Vang0625s00020, Vang0026ss00360, Vang1027s00010, Vang06g13570, Vang06g19260, Vang0171s00050, Vang06g01370, Vang01g17500, Vang11g08800, Vang07g08090, Vang01g15650,
Vang10g01100, Vang04g10180, Vang06g11120, Vang07g07440, Vang0027ss00550, Vang1027s00020, Vang06g14910, Vang0005s01790, Vang0453s00170, Vang02g04020, Vang0276s00230, Vang0057ss01430, Vang11g05090, Vang01g00860, Vang0053ss00200, Vang0204s00050, Vang0071ss00510, Vang04g07860, Vang11g07810, Vang0276s00150, Vang10g02260, Vang06g08370, Vang0672s00040, Vang09g01140, Vang11g06010,
Vang02g02850, Vang02g02630, Vang0326s00090, Vang0893s00010, Vang03g11170, Vang01g13420, Vang05g07360, Vang0790s00020, Vang11g15060, Vang11g10540, Vang0726s00030, Vang06g18180, Vang05g09860, Vang0022ss01440, Vang0010ss00400, Vang0250s00240, Vang0004ss00970, Vang06g13030, Vang02g01220, Vang0032ss00040, Vang0076s00040, Vang0026ss00560, Vang02g15650, Vang02g06560, Vang01g19390,
Vang06g01540, Vang06g06510, Vang03g00440, Vang0022ss02860, Vang03g07620, Vang01g03270, Vang0082s00350, Vang0057ss01600, Vang10g05760, Vang01g16680, Vang0229s00320, Vang0010ss03250, Vang04g13200, Vang04g07420, Vang02g06020, Vang1281s00020, Vang0203s00100, Vang08g00090, Vang0004ss00860, Vang09g06620, Vang0017s00690, Vang06g20110, Vang0013ss00490, Vang11g03110, Vang01g08650,
Vang07g03210, Vang11g14620, Vang11g18060, Vang01g16750, Vang08g01000, Vang11g02320, Vang06g17410, Vang07g03890, Vang11g06290, Vang09g06530, Vang0021ss01040, Vang09g05360, Vang03g14650, Vang08g02580, Vang0002ss02210, Vang09g07680, Vang06g14010, Vang04g09670, Vang04g12960, Vang11g09640, Vang11g05720, Vang0010ss02400, Vang0021ss01920, Vang02g11170, Vang11g00740,
Vang04g08180, Vang0295s00030, Vang07g00360, Vang0308s00150, Vang03g11220, Vang0022ss02070, Vang06g21470, Vang07g03520, Vang05g03080, Vang11g16070, Vang06g13480, Vang0033ss00110, Vang1445s00010, Vang06g04510, Vang09g04360, Vang0058ss00600, Vang03g15020, Vang0022ss02640, Vang0016ss00240, Vang05g03190, Vang1905s00010, Vang11g14960, Vang0057ss01220, Vang11g07570, Vang08g05060,
Vang07g02210, Vang0206s00170, Vang03g00630, Vang01g09270, Vang0134s00630, Vang0654s00020, Vang0690s00010, Vang0069ss00570, Vang06g18260, Vang06g14950, Vang08g05520, Vang11g03210, Vang11g06190, Vang02g08120, Vang03g09730, Vang0346s00170, Vang0022ss02830, Vang0256s00240, Vang0978s00010, Vang05g00890, Vang0262s00180, Vang05g05170, Vang06g15980, Vang0032ss01400, Vang04g12920,
Vang01g05690, Vang01g00410, Vang11g03390, Vang10g00010, Vang04g09520, Vang0017s00620, Vang01g01840, Vang05g04220, Vang07g02750, Vang03g16460, Vang03g10980, Vang02g11610, Vang0156s00310, Vang11g05810, Vang11g14800, Vang11g13260, Vang04g14500, Vang01g05500, Vang0010ss01380, Vang04g08230, Vang0033ss00100, Vang0256s00100, Vang04g08610, Vang0057ss01150, Vang10g00700,
Vang09g05300, Vang02g02860, Vang06g18090, Vang0407s00090, Vang01g13020, Vang04g00690, Vang04g05120, Vang0335s00120, Vang02g00190, Vang02g06580, Vang0022ss03560, Vang10g01140, Vang0174s00180, Vang0010ss01520, Vang0143s00150, Vang0082s00410, Vang0198s00220, Vang01g04190, Vang11g13140, Vang02g15240, Vang05g05690, Vang11g08440, Vang0159s00640, Vang01g17810, Vang02g09950,
Vang0032ss01160, Vang0058ss00080, Vang01g17330, Vang0238s00020, Vang05g05620, Vang04g17240, Vang11g13970, Vang0155s00420, Vang06g06210, Vang09g04110, Vang0376s00050, Vang02g12990, Vang06g19370, Vang1168s00010, Vang02g04180, Vang0013ss00830, Vang0361s00220, Vang05g09310, Vang06g11140, Vang05g01610, Vang01g01190, Vang04g04880, Vang11g04850, Vang03g09780, Vang11g04560,
Vang04g00790, Vang0057ss01040, Vang01g12790, Vang02g08340, Vang05g08870, Vang0022ss00640, Vang0618s00020, Vang04g13070, Vang0062ss00260, Vang06g12100, Vang0063ss00080, Vang0002ss01370, Vang0051s00280, Vang06g18580, Vang03g02750, Vang10g04460, Vang06g06230, Vang04g06310, Vang0197s00140, Vang06g17100, Vang07g03640, Vang0716s00020, Vang11g13400, Vang0065ss00170, Vang0614s00010,
Vang07g02900, Vang0069ss01900, Vang0293s00100, Vang05g02220, Vang01g16370, Vang0063ss00870, Vang02g00250, Vang0032ss01470, Vang07g04370, Vang04g16800, Vang06g05510, Vang0459s00050, Vang0045ss00510, Vang07g07010, Vang0733s00080, Vang0026ss00150, Vang0057ss01450, Vang08g03360, Vang10g04630, Vang0033ss01520, Vang02g05130, Vang0041s00410, Vang09g09160, Vang0057s00520, Vang02g05770,
Vang11g02760, Vang11g10390, Vang01g06810, Vang02g12590, Vang0857s00050, Vang0076s00250, Vang03g06010, Vang0069ss01610, Vang0071ss01030, Vang0038s00270, Vang02g12000, Vang0847s00030, Vang06g19940, Vang06g18560, Vang01g08710, Vang11g06000, Vang11g08060, Vang0071ss01110, Vang1012s00010, Vang01g18290, Vang0921s00020, Vang0022ss04900, Vang02g07730, Vang0112s00440, Vang0021ss01660,
Vang06g19630, Vang0217s00320, Vang01g10500, Vang05g02160, Vang0607s00020, Vang0039ss01480, Vang08g02460, Vang04g14040, Vang04g01280, Vang06g22180, Vang0236s00290, Vang02g09210, Vang0071ss00250, Vang06g25580, Vang04g03460, Vang10g06280, Vang0322s00060, Vang0642s00050, Vang04g16860, Vang02g00990, Vang0103s00350, Vang07g00690, Vang06g10860, Vang08g06610, Vang06g09440,
Vang11g00690, Vang02g09750, Vang07g06090, Vang0041s00340, Vang0032ss00370, Vang09g08080, Vang03g06850, Vang0039ss01610, Vang0134s00610, Vang04g07500, Vang0021ss00970, Vang06g10390, Vang05g05950, Vang09g05350, Vang0052ss00140, Vang06g00110, Vang0039ss01790, Vang03g00350, Vang04g12210, Vang06g21970, Vang0070s00220, Vang0164s00160, Vang0027ss00080, Vang0300s00090, Vang10g04800,
Vang0578s00060, Vang0653s00080, Vang0162s00050, Vang0197s00130, Vang0039ss00110, Vang06g18610, Vang0010ss01320, Vang09g08810, Vang07g03440, Vang07g08490, Vang2039s00010, Vang06g01940, Vang11g10180, Vang06g13550, Vang11g01470, Vang06g22880, Vang06g24680, Vang01g05960, Vang0345s00050, Vang06g21640, Vang0021ss02540, Vang04g04570, Vang0578s00100, Vang0053ss00300, Vang11g16000,
Vang10g03510, Vang11g07650, Vang0387s00340, Vang02g07150, Vang0156s00490, Vang0017s00130, Vang03g16490, Vang0041ss00280, Vang0761s00010, Vang01g06550, Vang10g04910, Vang07g08560, Vang0250s00200, Vang03g15470, Vang0255s00080, Vang06g23740, Vang09g05100, Vang0039ss00100, Vang3044s00010, Vang04g06470, Vang01g04980, Vang09g02980, Vang02g14720, Vang07g05760, Vang06g24900,
Vang0109s00080, Vang0057ss00960, Vang06g11290, Vang11g04030, Vang0021ss00200, Vang0029ss00830, Vang0069ss00750, Vang0087s00180, Vang01g09450, Vang0069ss01440, Vang0002ss01480, Vang0032ss00770, Vang0411s00100, Vang01g19220, Vang0114s00060, Vang01g12650, Vang07g07780, Vang06g25920, Vang04g12280, Vang02g03620, Vang02g04940, Vang0027ss00770, Vang06g21770, Vang0004ss00350, Vang0387s00020,
Vang03g00540, Vang0063ss01070, Vang02g01890, Vang06g08130, Vang0134s00050, Vang0190s00060, Vang04g05950, Vang01g03970, Vang02g02940, Vang0004ss00920, Vang0058ss00830, Vang0595s00030, Vang0010ss01270, Vang02g11990, Vang06g09460, Vang0112s00050, Vang03g04450, Vang0827s00030, Vang11g14310, Vang0114s00020, Vang0033ss00630, Vang11g13850, Vang10g04740, Vang0216s00220, Vang03g06130,
Vang10g03860, Vang06g07610, Vang04g03620, Vang0250s00080, Vang0804s00020, Vang03g03490, Vang04g10830, Vang02g15280, Vang03g07730, Vang0069ss01790, Vang02g09940, Vang0159s00550, Vang06g24840, Vang11g02190, Vang06g25690, Vang04g17460, Vang0189s00180, Vang08g00130, Vang06g20260, Vang02g05280, Vang0164s00310, Vang0171s00140, Vang11g13410, Vang07g03590, Vang0332s00060,
Vang0256s00140, Vang07g02310, Vang0010ss00940, Vang02g15420, Vang0364s00200, Vang04g03480, Vang03g12170, Vang04g10450, Vang0352s00100, Vang04g05190, Vang0057ss01120, Vang06g06820, Vang04g15600, Vang04g14720, Vang06g06850, Vang08g05190, Vang08g01760, Vang08g02500, Vang01g15250, Vang11g01380, Vang05g00950, Vang02g05020, Vang06g03960, Vang0022ss01750, Vang04g06490,
Vang0022ss03820, Vang0568s00040, Vang0520s00010, Vang0927s00030, Vang0058ss00240, Vang0184s00010, Vang0057ss02280, Vang10g05370, Vang0800s00020, Vang0063ss00390, Vang02g00610, Vang0543s00020, Vang11g13610, Vang0346s00130, Vang06g23560, Vang0694s00050, Vang06g23850, Vang06g04570, Vang01g15900, Vang0033ss01240, Vang01g07250, Vang04g08420, Vang01g10210, Vang0021ss01820, Vang0308s00110,
Vang10g04570, Vang10g04060, Vang01g10880, Vang05g09350, Vang0033ss01450, Vang0013ss00900, Vang0635s00050, Vang10g07260, Vang0775s00010, Vang06g20130, Vang0022ss04510, Vang06g17020, Vang11g16610, Vang0972s00020, Vang1701s00010, Vang0039ss01850, Vang0623s00090, Vang01g07690, Vang0021ss01170, Vang01g02660, Vang08g03340, Vang02g09600, Vang08g02140, Vang0029ss00030, Vang08g02430,
Vang06g03200, Vang01g06710, Vang06g22100, Vang06g07480, Vang06g04840, Vang05g08140, Vang03g05230, Vang09g04040, Vang0742s00020, Vang0010ss02020, Vang0062ss00750, Vang07g08390, Vang0069ss00620, Vang06g17370, Vang0005s01390, Vang11g11570, Vang0171s00150, Vang11g07450, Vang0134s00390, Vang0010ss02770, Vang07g01260, Vang0236s00170, Vang10g00050, Vang01g15770, Vang06g13940,
Vang04g16290, Vang03g12430, Vang09g01470, Vang01g16460, Vang06g13310, Vang0304s00230, Vang06g05330, Vang04g08020, Vang06g20000, Vang0450s00030, Vang0994s00040, Vang02g11740, Vang0045ss00260, Vang0021ss00170, Vang0076s00280, Vang06g11960, Vang06g18910, Vang0069ss00470, Vang10g06080, Vang11g10260, Vang02g05700, Vang11g16730, Vang0145s00710, Vang04g10520, Vang2017s00010,
Vang09g03450, Vang10g06910, Vang04g11780, Vang0961s00020, Vang0439s00090, Vang0022ss04660, Vang11g15960, Vang11g09800, Vang0254s00170, Vang0205s00200, Vang03g15060, Vang0022ss02090, Vang0707s00040, Vang07g07030, Vang06g13870, Vang02g04330, Vang04g05390, Vang0057ss00940, Vang08g02020, Vang04g09960, Vang0286s00070, Vang0857s00060, Vang0652s00010, Vang0010ss03160, Vang02g00110,
Vang06g03530, Vang0038s00080, Vang07g01250, Vang05g01850, Vang07g00540, Vang09g00060, Vang02g04820, Vang0217s00160, Vang0533s00070, Vang03g16660, Vang01g05770, Vang0022ss03720, Vang0255s00170, Vang04g10810, Vang0022ss04640, Vang01g10370, Vang06g13010, Vang08g00190, Vang06g21620, Vang0057s00530, Vang0679s00040, Vang0393s00020, Vang03g09830, Vang07g04700, Vang11g00300,
Vang08g01650, Vang06g19400, Vang02g11440, Vang01g08310, Vang10g05530, Vang11g16940, Vang1155s00010, Vang0263s00070, Vang06g01220, Vang0070s00180, Vang01g14810, Vang0052ss00340, Vang01g16650, Vang10g07040, Vang02g04850, Vang07g04220, Vang01g06220, Vang02g14550, Vang0057ss00260, Vang0032ss00780, Vang06g16660, Vang0022ss03550, Vang01g01660, Vang04g08480, Vang0645s00080,
Vang1107s00010, Vang01g18050, Vang10g01230, Vang06g21930, Vang10g03290, Vang06g08910, Vang0268s00390, Vang01g16980, Vang01g14140, Vang06g04090, Vang04g04050, Vang0392s00010, Vang06g09910, Vang05g06040, Vang01g11540, Vang11g11750, Vang0021ss00190, Vang0404s00110, Vang06g08760, Vang06g23960, Vang07g06250, Vang04g17330, Vang0126s00020, Vang06g01310, Vang03g02440,
Vang06g12800, Vang09g03640, Vang0029ss00240, Vang10g06730, Vang06g14630, Vang0510s00040, Vang0021ss00740, Vang0021ss00650, Vang03g09010, Vang06g16180, Vang0087s00330, Vang0022ss01220, Vang03g04220, Vang0032ss00820, Vang0022ss04630, Vang0733s00030, Vang07g03390, Vang05g04590, Vang11g14140, Vang07g00950, Vang2268s00010, Vang0367s00010, Vang03g13450, Vang11g06230, Vang11g17130,
Vang06g08620, Vang0731s00030, Vang0039ss00180, Vang01g06930, Vang0189s00240, Vang0026ss00100, Vang01g19370, Vang08g04400, Vang01g18530, Vang06g05470, Vang01g08830, Vang0259s00050, Vang0162s00090, Vang11g04040, Vang0045ss01360, Vang0065ss00180, Vang0796s00030, Vang02g09140, Vang0156s00220, Vang02g07840, Vang01g13820, Vang1049s00010, Vang06g03270, Vang06g21130, Vang05g09740,
Vang0330s00030, Vang1233s00010, Vang0057s00130, Vang01g04470, Vang03g17400, Vang0002ss00270, Vang0236s00410, Vang11g01830, Vang06g10920, Vang0216s00230, Vang0612s00040, Vang0581s00040, Vang05g09750, Vang03g13180, Vang02g08740, Vang04g12270, Vang04g11340, Vang11g03340, Vang05g08980, Vang08g02900, Vang0489s00030, Vang0309s00020, Vang11g04140, Vang06g23380, Vang0005s00640,
Vang0633s00030, Vang0623s00120, Vang0033ss00740, Vang0143s00190, Vang0011ss00240, Vang08g05850, Vang01g11170, Vang03g06270, Vang02g00690, Vang05g01920, Vang11g02720, Vang07g04480, Vang11g18130, Vang0640s00020, Vang07g08350, Vang0627s00070, Vang04g10500, Vang0159s00410, Vang09g08780, Vang05g01270, Vang07g05700, Vang11g00750, Vang0011ss00070, Vang05g10230, Vang03g06770,
Vang0022ss04820, Vang0087s00480, Vang10g00770, Vang01g17610, Vang06g15770, Vang0176s00400, Vang01g16000, Vang0002ss01090, Vang0021ss00950, Vang03g15810, Vang0027ss00450, Vang0337s00090, Vang05g10390, Vang09g05170, Vang01g06020, Vang0051s00220, Vang01g08910, Vang07g00320, Vang03g02680, Vang06g09330, Vang03g00250, Vang06g19790, Vang0057ss00410, Vang0203s00340, Vang01g18580,
Vang06g11110, Vang0021ss02060, Vang0148s00250, Vang0731s00040, Vang03g07050, Vang08g04840, Vang11g11600, Vang11g02660, Vang04g11120, Vang11g06800, Vang06g18650, Vang08g00660, Vang02g11320, Vang0005s00070, Vang09g02480, Vang0286s00020, Vang0449s00120, Vang0439s00060, Vang08g06020, Vang0057s00540, Vang08g01390, Vang0121s00580, Vang0549s00050, Vang04g10260, Vang09g00380,
Vang10g00610, Vang03g13340, Vang01g08560, Vang07g03670, Vang05g04550, Vang2178s00010, Vang06g22660, Vang0291s00130, Vang01g18900, Vang0205s00080, Vang0801s00010, Vang02g14630, Vang0259s00110, Vang06g17270, Vang07g03050, Vang01g09420, Vang10g05430, Vang0039ss00840, Vang04g16630, Vang03g08180, Vang11g06500, Vang06g11030, Vang0064ss00710, Vang0064ss00360, Vang09g01630,
Vang06g05310, Vang11g09940, Vang0595s00040, Vang02g00290, Vang04g04700, Vang09g01180, Vang02g15690, Vang0071ss00210, Vang0022ss00450, Vang08g04140, Vang06g04580, Vang06g07650, Vang09g00820, Vang0022ss01950, Vang03g15700, Vang06g19670, Vang09g00560, Vang08g01540, Vang0214s00160, Vang06g14690, Vang02g01830, Vang06g08580, Vang05g02100, Vang07g02120, Vang09g08720,
Vang04g15360, Vang0291s00160, Vang03g15710, Vang05g01840, Vang01g01760, Vang0295s00230, Vang11g13160, Vang0145s00080, Vang09g08660, Vang0221s00230, Vang08g03000, Vang0057ss01680, Vang05g08240, Vang0171s00090, Vang04g09270, Vang07g00840, Vang11g15350, Vang01g16700, Vang10g01380, Vang11g05110, Vang0189s00190, Vang04g16030, Vang0533s00060, Vang05g00310, Vang06g06090,
Vang03g02370, Vang0156s00350, Vang03g00520, Vang02g12130, Vang0449s00050, Vang06g04610, Vang1086s00020, Vang05g10420, Vang09g05470, Vang0148s00060, Vang06g18160, Vang01g15070, Vang09g03000, Vang07g01410, Vang03g00990, Vang0064ss00850, Vang01g00370, Vang11g09920, Vang0065s00540, Vang06g11730, Vang0376s00010, Vang03g03160, Vang06g08430, Vang03g12020, Vang03g00850,
Vang06g16440, Vang05g03760, Vang0032ss02360, Vang01g12890, Vang01g02330, Vang05g03160, Vang0586s00020, Vang01g09170, Vang05g10110, Vang05g00370, Vang05g05820, Vang06g18250, Vang01g05020, Vang0263s00060, Vang0013ss01180, Vang0022ss02960, Vang10g04340, Vang04g16730, Vang0654s00070, Vang06g07100, Vang0022ss02720, Vang0205s00160, Vang10g04750, Vang10g04620, Vang0746s00040,
Vang01g13170, Vang0200s00060, Vang0412s00060, Vang2724s00010, Vang09g05750, Vang0033ss01480, Vang04g17680, Vang07g04460, Vang11g17550, Vang0751s00040, Vang06g15030, Vang0262s00110, Vang03g12690, Vang0022ss01250, Vang04g04460, Vang03g02040, Vang02g06150, Vang0259s00160, Vang0033ss01790, Vang0370s00030, Vang0236s00400, Vang02g00980, Vang08g05050, Vang0033ss00940, Vang03g08190,
Vang03g08130, Vang0134s00590, Vang0069ss00930, Vang0027ss00780, Vang0172s00090, Vang0103s00270, Vang06g05170, Vang0987s00010, Vang0062ss00700, Vang08g01120, Vang02g15070, Vang0349s00150, Vang06g10110, Vang01g03820, Vang11g17040, Vang09g03250, Vang11g00360, Vang05g06440, Vang0032ss01210, Vang0256s00180, Vang01g03090, Vang09g04250, Vang0029ss00320, Vang0200s00180, Vang0505s00110,
Vang01g09850, Vang04g01890, Vang02g15700, Vang02g03890, Vang0134s00600, Vang0779s00020, Vang03g03990, Vang02g02830, Vang0022ss00900, Vang0564s00050, Vang02g10340, Vang04g10380, Vang02g06760, Vang0571s00060, Vang08g00540, Vang02g07820, Vang0620s00010, Vang0674s00020, Vang10g06430, Vang0162s00150, Vang06g19220, Vang03g04160, Vang0376s00130, Vang04g17360, Vang0934s00030,
Vang02g06080, Vang0045ss01740, Vang07g06020, Vang11g06760, Vang09g06540, Vang03g13880, Vang01g00080, Vang1879s00010, Vang01g08050, Vang06g18510, Vang07g01900, Vang05g04750, Vang0238s00050, Vang10g00920, Vang01g14650, Vang11g14260, Vang0372s00160, Vang0145s00470, Vang0308s00190, Vang0847s00020, Vang09g07470, Vang08g03240, Vang0032ss00480, Vang0155s00290, Vang03g10370,
Vang06g14400, Vang05g02120, Vang06g01060, Vang06g02390, Vang01g08400, Vang03g03190, Vang0582s00060, Vang06g10990, Vang01g15160, Vang0021ss02100, Vang11g15500, Vang0062ss00670, Vang11g04510, Vang0505s00090, Vang0361s00100, Vang0022ss02050, Vang11g07070, Vang07g02070, Vang03g06180, Vang0159s00090, Vang09g08920, Vang11g14780, Vang09g00710, Vang11g16790, Vang08g00020,
Vang05g03030, Vang06g06540, Vang10g01010, Vang05g10320, Vang0021ss01730, Vang06g14680, Vang06g01550, Vang01g15310, Vang09g02830, Vang1927s00010, Vang0149s00260, Vang04g00150, Vang06g17460, Vang06g24870, Vang0041s00380, Vang11g01280, Vang01g12390, Vang0162s00170, Vang04g16150, Vang0033ss00360, Vang03g03940, Vang11g01930, Vang11g08510, Vang02g05830, Vang0460s00060,
Vang05g06650, Vang06g10610, Vang01g19090, Vang0411s00070, Vang04g13190, Vang0184s00270, Vang0103s00100, Vang07g05980, Vang06g15990, Vang07g01610, Vang0090s00070, Vang0038s00150, Vang06g19840, Vang0351s00170, Vang0351s00080, Vang01g01090, Vang04g03370, Vang0027ss00650, Vang0216s00290, Vang01g02750, Vang0623s00110, Vang09g06840, Vang03g09870, Vang0022ss02010, Vang01g10720,
Vang06g15950, Vang0402s00130, Vang0394s00050, Vang0090s00150, Vang02g09800, Vang11g02240, Vang07g06530, Vang01g14630, Vang01g16430, Vang06g03320, Vang06g08840, Vang11g04860, Vang03g00740, Vang01g15460, Vang08g06440, Vang07g06890, Vang01g07580, Vang0002ss00890, Vang04g08120, Vang0005s01100, Vang06g19190, Vang05g04540, Vang11g02460, Vang0340s00120, Vang1084s00020,
Vang0010ss00680, Vang0112s00350, Vang02g14760, Vang02g04750, Vang06g20200, Vang01g13080, Vang08g04540, Vang02g10290, Vang01g09200, Vang0250s00160, Vang06g20050, Vang06g11310, Vang0032ss00800, Vang0032ss00740, Vang0087s00030, Vang0134s00060, Vang11g18050, Vang0010ss01670, Vang0063ss00330, Vang06g22700, Vang09g03770, Vang0022ss03940, Vang06g01460, Vang03g02260, Vang0109s00230,
Vang05g04100, Vang07g05920, Vang0216s00260, Vang02g04310, Vang08g04330, Vang05g04520, Vang0004ss00990, Vang03g11500, Vang05g02630, Vang0164s00210, Vang0052ss00400, Vang01g11580, Vang0537s00080, Vang01g03060, Vang09g06990, Vang05g10630, Vang0496s00030, Vang09g06820, Vang06g17180, Vang0408s00120, Vang0082s00090, Vang0736s00010, Vang0022ss01120, Vang05g09280, Vang0058ss00780,
Vang0319s00150, Vang04g10020
